DTTP biosynthesis in Smithornis capensis

Class: Pyrimidine metabolism. Proteins placed by automatic annotation (unreviewed entries).

Member: thymidylate synthase (EC 2.1.1.45). Genes: Tyms (SMICAP_R05043, A0A7K8QFL5)
  dUMP + (6R)-5,10-methylene-5,6,7,8-tetrahydrofolate = 7,8-dihydrofolate + dTMP [RHEA:12104]
